A KEGG organism pathway
Organism: Alicyclobacillus dauci (Prokaryotes > Bacteria > Bacilli > Alicyclobacillus)
The steps and any description are KEGG's general ones. This genome's genes are matched to them by orthology.

Reactions:
* 2-Furoate => 2-Furoyl-CoA. ATP + 2-Furoate + CoA <=> AMP + Diphosphate + 2-Furoyl-CoA (R02986, EC 6.2.1.31). Catalysed by 2-furoate---CoA ligase: NZD86_05835, NZD86_05865.
* 2-Furoyl-CoA => S-(5-Hydroxy-2-furoyl)-CoA. 2-Furoyl-CoA + Acceptor + H2O <=> S-(5-Hydroxy-2-furoyl)-CoA + Reduced acceptor (R02987, EC 1.3.99.8). Catalysed by 2-furoyl-CoA dehydrogenase large subunit: NZD86_05845.
* 2-Oxoglutaryl-CoA => 2-Oxoglutarate. 2-Oxoglutaryl-CoA + H2O <=> 2-Oxoglutarate + CoA (R10210). Catalysed by 2-oxoglutaroyl-CoA hydrolase: NZD86_05870.
* 2,5-Furandicarboxylate => 2-Furoate. 2,5-Furandicarboxylate <=> 2-Furoate + CO2 (R10213). Catalysed by 2,5-furandicarboxylate decarboxylase 1: NZD86_05810.

Compounds on the reference map, across all species:
2-Oxoglutarate; 2-Furoyl-CoA; 2-Furoate; S-(5-Hydroxy-2-furoyl)-CoA; 5-Hydroxymethyl-2-furaldehyde; Furfural; Furfuryl alcohol; 5-Hydroxymethylfurfuryl alcohol; 2-Oxoglutaryl-CoA; 2,5-Furandicarboxylate

Name of this pathway: Furfural degradation - Alicyclobacillus dauci
KEGG pathway adau00365
Class: Metabolism > Xenobiotics biodegradation and metabolism

Related pathways:
* Citrate cycle (TCA cycle)
